Organism: Methylobacterium nodulans ORS 2060, genome GCF_000022085.1 (Alphaproteobacteria); 8 of 12 orthologous groups of one pathway present.

- AtpA, FoF1-type ATP synthase, alpha subunit (COG0056; EC 7.1.2.2): MNOD_RS34940 (WP_015933677.1, 509 aa)
- AtpD, FoF1-type ATP synthase, beta subunit (COG0055; EC 7.1.2.2): MNOD_RS34930 (WP_015933675.1, 484 aa)
- AtpG, FoF1-type ATP synthase, gamma subunit (COG0224; EC 7.1.2.2): MNOD_RS34935 (WP_015933676.1, 292 aa)
- AtpH, FoF1-type ATP synthase, delta subunit (COG0712; EC 7.1.2.2): MNOD_RS34945 (WP_015933678.1, 190 aa)
- AtpC, FoF1-type ATP synthase, epsilon subunit (COG0355; EC 7.1.2.2): MNOD_RS22975 (WP_015931358.1, 133 aa), MNOD_RS32650 (WP_015933222.1, 133 aa), MNOD_RS34925 (WP_015933674.1, 133 aa)
- AtpB, FoF1-type ATP synthase, membrane subunit a (COG0356; EC 7.1.2.2): MNOD_RS36215 (WP_015933940.1, 251 aa)
- AtpF, FoF1-type ATP synthase, membrane subunit b or b' (COG0711; EC 7.1.2.2): MNOD_RS36225 (WP_015933941.1, 187 aa), MNOD_RS36230 (WP_198157679.1, 161 aa)
- AtpZ, FoF1-type ATP synthase AtpZ/Atp1/AtpQ subunit, putative Ca2+/Mg2+ transporter (COG5336; EC 7.1.2.2): MNOD_RS36210 (WP_015933939.1, 126 aa)
Not found in this genome: AtpE (COG0636), AtpI (COG3312), Atp1 (COG5756), AtpR (COG5757)

Pathway or system: FoF1-type ATP synthase.
